Pathway: Sphingolipid metabolism - Streptococcus porcinus
KEGG pathway spoc00600
Organism: Streptococcus porcinus (Prokaryotes > Bacteria > Bacilli > Streptococcus)
Projected from a reference pathway through KEGG orthologs, so not all of it need apply to this organism.
Class: Metabolism > Lipid metabolism

[Reactions]
- Digalactosylceramide => Galactosylceramide. Digalactosylceramide + H2O <=> Galactosylceramide + D-Galactose (R04019, EC 3.2.1.22). Catalysed by alpha-galactosidase: rafA (NCTC10925_01441).
- alpha-D-Galactosyl-(1->4)-beta-D-galactosyl-(1->4)-beta-D-glucosyl-(1<->1)-ceramide => Lactosylceramide. alpha-D-Galactosyl-(1->4)-beta-D-galactosyl-(1->4)-beta-D-glucosyl-(1<->1)-ceramide + H2O <=> D-Galactose + Lactosylceramide (R03618, EC 3.2.1.22). Catalysed by alpha-galactosidase: rafA.
